# Phytohormone action > signalling peptides > NCRP (non-cysteine-rich-peptide) category > CIF-peptide activity > CIF-precursor polypeptide

Organism: Oryza sativa ssp. japonica
Source: MapMan bin assignment (PLAZA 5.0)

Genes assigned to this bin (2):
- LOC4325117 (protein CASPARIAN STRIP INTEGRITY FACTOR 1)
- LOC107275286 (protein CASPARIAN STRIP INTEGRITY FACTOR 1)

Identifier: 11.10.1.4.2
Parent bin: Phytohormone action > signalling peptides > NCRP (non-cysteine-rich-peptide) category > CIF-peptide activity
